A KEGG organism pathway
Organism: Lysobacter enzymogenes M497-1 (Prokaryotes > Bacteria > other Gammaproteobacteria > Lysobacter)
The steps and any description are KEGG's general ones. This genome's genes are matched to them by orthology.

Genes
- fliE (LEN_1429): flagellar hook-basal body complex protein FliE [K02408]
- fliF (LEN_1430): flagellar M-ring protein FliF [K02409]
- LEN_1432: hypothetical protein [K02411]
- fliI (LEN_1433): flagellum-specific ATP synthase [EC:3.6.3.14] [K02412; EC 7.4.2.8]
- fliN (LEN_1439): flagellar motor switch protein fliN (fragment) [K02417]
- LEN_4808: Type III secretion protein Flio-like [K02418]
- fliP (LEN_1441): flagellar biosynthetic protein FliP [K02419]
- fliQ (LEN_1418): flagellar biosynthetic protein FliQ [K02420]
- fliR (LEN_1419): flagellar biosynthesis protein FliR [K02421]
- flhA (LEN_1421): flagellar biosynthesis protein FlhA [K02400]
- LEN_1420: type III secretion exporter [K02401]
- LEN_1424: hypothetical protein [K02386]
- LEN_1427: hypothetical protein [K02387]
- flgC (LEN_1428): flagellar basal-body rod protein FlgC [K02388]
- flgD (LEN_1436): flagellar basal-body rod modification protein FlgD [K02389]
- LEN_1437: conserved hypothetical protein [K02390]
- LEN_1422: conserved hypothetical protein [K02391]
- flgG (LEN_1423): flagellar basal-body rod protein FlgG [K02392]
- LEN_1425: flagellar L-ring protein [K02393]
- flgI (LEN_1426): flagellar P-ring protein precursor FlgI [K02394]
- rpoD (LEN_4477): RNA polymerase primary sigma factor [K03086]
- rpoN (LEN_3725): RNA polymerase sigma-54 factor [K03092]
- sig (LEN_1442): RNA polymerase sigma 28 factor, FliA/WhiG family [K02405]

The pathway described above: Flagellar assembly - Lysobacter enzymogenes M497-1
KEGG pathway lem02040
Class: Cellular Processes > Cell motility
